Organism: Seonamhaeicola sediminis. Proteins placed by automatic annotation (unreviewed entries).

Sub-pathway: L-histidine from 5-phospho-alpha-D-ribose 1-diphosphate
Step 1 of 9: ATP phosphoribosyltransferase (EC 2.4.2.17). Genes: hisG (E1J38_009185, A0A562YFF7)
  1-(5-phospho-beta-D-ribosyl)-ATP + diphosphate = 5-phospho-alpha-D-ribose 1-diphosphate + ATP [RHEA:18473]
Step 3 of 9: phosphoribosyl-AMP cyclohydrolase (EC 3.5.4.19); phosphoribosyl-ATP diphosphatase (EC 3.6.1.31). Genes: hisI (E1J38_009150, A0A562YFC3)
  1-(5-phospho-beta-D-ribosyl)-5'-AMP + H2O = 1-(5-phospho-beta-D-ribosyl)-5-[(5-phospho-beta-D-ribosylamino)methylideneamino]imidazole-4-carboxamide [RHEA:20049]
  1-(5-phospho-beta-D-ribosyl)-ATP + H2O = 1-(5-phospho-beta-D-ribosyl)-5'-AMP + diphosphate + H(+) [RHEA:22828]
Step 4 of 9: 1-(5-phosphoribosyl)-5-[(5-phosphoribosylamino)methylideneamino]imidazole-4-carboxamide isomerase (EC 5.3.1.16). Genes: hisA (E1J38_009160, A0A562YEG8)
  1-(5-phospho-beta-D-ribosyl)-5-[(5-phospho-beta-D-ribosylamino)methylideneamino]imidazole-4-carboxamide = 5-[(5-phospho-1-deoxy-D-ribulos-1-ylimino)methylamino]-1-(5-phospho-beta-D-ribosyl)imidazole-4-carboxamide [RHEA:15469]
Step 5 of 9: imidazole glycerol-phosphate synthase (EC 4.3.2.10). Genes: hisF (E1J38_009155, A0A562YED9)
  5-[(5-phospho-1-deoxy-D-ribulos-1-ylimino)methylamino]-1-(5-phospho-beta-D-ribosyl)imidazole-4-carboxamide + L-glutamine = D-erythro-1-(imidazol-4-yl)glycerol 3-phosphate + 5-amino-1-(5-phospho-beta-D-ribosyl)imidazole-4-carboxamide + L-glutamate + H(+) [RHEA:24793]
Step 5 of 9: imidazole glycerol-phosphate synthase (EC 4.3.2.10); glutaminase (EC 3.5.1.2). Genes: hisH (E1J38_009165, A0A562YER7)
  5-[(5-phospho-1-deoxy-D-ribulos-1-ylimino)methylamino]-1-(5-phospho-beta-D-ribosyl)imidazole-4-carboxamide + L-glutamine = D-erythro-1-(imidazol-4-yl)glycerol 3-phosphate + 5-amino-1-(5-phospho-beta-D-ribosyl)imidazole-4-carboxamide + L-glutamate + H(+) [RHEA:24793]
  L-glutamine + H2O = L-glutamate + NH4(+) [RHEA:15889]
Step 6 of 9: imidazoleglycerol-phosphate dehydratase (EC 4.2.1.19); histidinol-phosphatase (EC 3.1.3.15). Genes: hisB (E1J38_009170, A0A562YEL3)
  D-erythro-1-(imidazol-4-yl)glycerol 3-phosphate = 3-(imidazol-4-yl)-2-oxopropyl phosphate + H2O [RHEA:11040]
  L-histidinol phosphate + H2O = L-histidinol + phosphate [RHEA:14465]
Step 7 of 9: histidinol-phosphate transaminase (EC 2.6.1.9). Genes: hisC (E1J38_009175, A0A562YFQ9)
  L-histidinol phosphate + 2-oxoglutarate = 3-(imidazol-4-yl)-2-oxopropyl phosphate + L-glutamate [RHEA:23744]
Step 9 of 9: histidinol dehydrogenase (EC 1.1.1.23). Genes: hisD (E1J38_009180, A0A562YEE0)
  L-histidinol + 2 NAD(+) + H2O = L-histidine + 2 NADH + 3 H(+) [RHEA:20641]

Pathway: L-histidine biosynthesis (amino-acid biosynthesis) in Seonamhaeicola sediminis.
